Vitamin B2 metabolism in Treponema socranskii subsp paredis ATCC 35535
Subsystem of AGORA2 Treponema socranskii subsp paredis ATCC 35535, a genome-scale metabolic model of Treponema socranskii subsp paredis ATCC 35535, version 2.01. It holds 5 reactions and 4 genes.

1. Ferroxidase (FERO), EC 1.16.3.1
   4 Fe2+ + 4 H+ + O2 -> 4 Fe3+ + 2 H2O  (cytosol)
   Genes: HMPREF1221_RS07690
   MetaNetX MNXR2250

2. GTP diphosphokinase (GTPDPK), EC 2.7.6.5
   ATP + GTP -> AMP + Guanosine 3-diphosphate 5-triphosphate + H+  (cytosol)
   Genes: HMPREF1221_RS06355
   MetaNetX MNXR69192

3. 5-Nucleotidase (dTMP) (NTD5_a), EC 3.1.3.35, 3.1.3.5, 3.1.3.89
   H2O + NMN -> phosphate + N-Ribosylnicotinamide  (cytosol)
   Genes: HMPREF1221_RS06095
   MetaNetX MNXR15016

4. Riboflavin Kinase (RBFK), EC 2.7.1.26
   ATP + Riboflavin -> ADP + FMN + H+  (cytosol)
   Genes: HMPREF1221_RS04280 and HMPREF1221_RS04280
   KEGG R00549; MetaNetX MNXR103429

5. FMN Adenylyltransferase (FMNAT), EC 2.7.7.2
   ATP + FMN + H+ -> FAD + Diphosphate  (cytosol)
   Genes: HMPREF1221_RS04280 and HMPREF1221_RS04280
   Rhea 17240; KEGG R00161; MetaNetX MNXR95501

Genes: HMPREF1221_RS07690, HMPREF1221_RS04280, HMPREF1221_RS06355, HMPREF1221_RS06095